KBase model GCF_000011105.1: Thiamine metabolism
Organism: Pyrococcus horikoshii OT3
6 reactions and 5 genes.
The model file names no subsystems; reactions are grouped by the subsystem or pathway that their identifiers have in BiGG, VMH, KEGG or MetaCyc, so a group may be only a fragment of its pathway.

1. ATP:4-amino-5-hydroxymethyl-2-methylpyrimidine 5-phosphotransferase (rxn02484_c0), EC 2.7.1.49
   ATP + Toxopyrimidine <-> ADP + H+ + 4-Amino-5-phosphomethyl-2-methylpyrimidine  (cytosol)
   Genes: PH_RS05420

2. ATP:4-amino-2-methyl-5-phosphomethylpyrimidine phosphotransferase (rxn03108_c0), EC 2.7.4.7
   ATP + H+ + 4-Amino-5-phosphomethyl-2-methylpyrimidine <-> ADP + 4-Amino-2-methyl-5-diphosphomethylpyrimidine  (cytosol)
   Genes: PH_RS05420

3. 2-methyl-4-amino-5-hydroxymethylpyrimidine-diphosphate:4-methyl-5-(2-phosphoethyl)-thiazole 2-methyl-4-aminopyridine-5-methenyltransferase (rxn02305_c0), EC 2.5.1.3
   4-Methyl-5--2-phosphoethyl-thiazole + 4-Amino-2-methyl-5-diphosphomethylpyrimidine <-> PPi + Thiamine phosphate  (cytosol)
   Genes: (PH_RS03380 and PH_RS05420) or thiE [PH_RS05425]

4. ATP:thiamin-phosphate phosphotransferase (rxn00438_c0), EC 2.7.4.16
   ATP + H+ + Thiamine phosphate <-> ADP + TPP  (cytosol)
   Genes: PH_RS08650

5. ATP:4-methyl-5-(2-hydroxyethyl)-thiazole 2-phosphotransferase (rxn03075_c0), EC 2.7.1.50
   ATP + 4-Methyl-5--2-hydroxyethyl-thiazole <-> ADP + H+ + 4-Methyl-5--2-phosphoethyl-thiazole  (cytosol)
   Genes: thiM [PH_RS05430]

6. 1-Deoxy-D-xylulose-5-phosphate pyruvate-lyase (carboxylating) (rxn03909_c0), EC 2.2.1.7
   Pyruvate + H+ + Glyceraldehyde3-phosphate -> CO2 + 1-deoxy-D-xylulose5-phosphate  (cytosol)

Genes: PH_RS03380, PH_RS05420, thiE, thiM, PH_RS08650